Organism: Pseudodesulfovibrio mercurii. Proteins placed by automatic annotation (unreviewed entries).

Member: glycerol-3-phosphate dehydrogenase [NAD(P)(+)] (EC 1.1.1.94); glycerol-3-phosphate dehydrogenase (NAD(+)) (EC 1.1.1.8). Genes: gpsA (DND132_2673, F0JIX7)
  sn-glycerol 3-phosphate + NAD(+) = dihydroxyacetone phosphate + NADH + H(+) [RHEA:11092]
  sn-glycerol 3-phosphate + NADP(+) = dihydroxyacetone phosphate + NADPH + H(+) [RHEA:11096]

Pathway: glycerophospholipid metabolism (membrane lipid metabolism) in Pseudodesulfovibrio mercurii.
